Organism: Utricularia gibba
Source: MapMan bin assignment (PLAZA 5.0)

Genes assigned to this bin (1):
- unitig_0.g1234

MapMan bin: Enzyme classification > EC_2 transferases > EC_2.2 transferase transferring aldehyde or ketonic group
Identifier: 50.2.2
Parent bin: Enzyme classification > EC_2 transferases
